One subsystem of 293424.5 (emmamglass/bacterialvaginosis_interactions), a genome-scale metabolic model of uncultured Gardnerella sp.: 3 reactions and 2 genes.
The model file names no subsystems; reactions are grouped by the subsystem or pathway that their identifiers have in BiGG, VMH, KEGG or MetaCyc, so a group may be only a fragment of its pathway.
Gene identifiers with a prefix, such as rrs:RoseRS_2559, appear to be sequence matches in KEGG and can belong to other species.

- L-Alanine <=> D-Alanine in the cytosol. ALAR (EC 5.1.1.1), encoded by rrs:RoseRS_2559.
- 2 D-Alanine + ATP => ADP + Phosphate + H+ + Ala-Ala in the cytosol. ALAALAr (EC 6.3.2.4), encoded by gva:HMPREF0424_1233.
- 2-Oxoglutarate + D-Alanine <=> Pyruvate + D-Glutamate in the cytosol. D-Alanine:2-oxoglutarate aminotransferase (EC 2.6.1.21), no gene assigned.

Subsystem: D-Alanine metabolism